L-cysteine biosynthesis in Stenotrophomonas daejeonensis

Class: Amino-acid biosynthesis. Proteins placed by automatic annotation (unreviewed entries).

Sub-pathway: L-cysteine from L-serine
Step 1 of 2. Genes: ABB34_03330 (A0A0R0EB81)
  succinyl-CoA + L-serine = O-succinyl-L-serine + CoA [RHEA:52820]
Step 2 of 2: cysteine synthase (EC 2.5.1.47). Genes: ABB34_03910 (A0A0R0E9X3)
  O-acetyl-L-serine + hydrogen sulfide = L-cysteine + acetate [RHEA:14829]
